# Coenzyme metabolism > molybdenum cofactor biosynthesis > molybdopterin biosynthesis > molybdopterin synthase complex > catalytic component CNX6

Organism: Carpinus fangiana
Source: MapMan bin assignment (PLAZA 5.0)

Genes assigned to this bin (1):
- Cfa024344

Identifier: 7.1.2.2.1
Parent bin: Coenzyme metabolism > molybdenum cofactor biosynthesis > molybdopterin biosynthesis > molybdopterin synthase complex
